Dimethylallyl diphosphate biosynthesis in Permianibacter aggregans

Class: Isoprenoid biosynthesis. Proteins placed by automatic annotation (unreviewed entries).

Sub-pathway: dimethylallyl diphosphate from (2E)-4-hydroxy-3-methylbutenyl diphosphate
Step 1 of 1: 4-hydroxy-3-methylbut-2-enyl diphosphate reductase (EC 1.17.7.4). Genes: ispH (EV696_10237, A0A4V3D848)
  isopentenyl diphosphate + 2 oxidized [2Fe-2S]-[ferredoxin] + H2O = (2E)-4-hydroxy-3-methylbut-2-enyl diphosphate + 2 reduced [2Fe-2S]-[ferredoxin] + 2 H(+) [RHEA:24488]
  dimethylallyl diphosphate + 2 oxidized [2Fe-2S]-[ferredoxin] + H2O = (2E)-4-hydroxy-3-methylbut-2-enyl diphosphate + 2 reduced [2Fe-2S]-[ferredoxin] + 2 H(+) [RHEA:24825]
